Lipid IV(A) biosynthesis in Anditalea andensis

Class: Glycolipid biosynthesis. Proteins placed by automatic annotation (unreviewed entries).

Sub-pathway: lipid IV(A) from (3R)-3-hydroxytetradecanoyl-[acyl-carrier-protein] and UDP-N-acetyl-alpha-D-glucosamine
Step 2 of 6: UDP-3-O-acyl-N-acetylglucosamine deacetylase (EC 3.5.1.108); 3-hydroxyacyl-[acyl-carrier-protein] dehydratase (EC 4.2.1.59). Genes: fabZ (EL17_03310, A0A074L4E1)
  a UDP-3-O-[(3R)-3-hydroxyacyl]-N-acetyl-alpha-D-glucosamine + H2O = a UDP-3-O-[(3R)-3-hydroxyacyl]-alpha-D-glucosamine + acetate [RHEA:67816]
  a (3R)-hydroxyacyl-[ACP] = a (2E)-enoyl-[ACP] + H2O [RHEA:13097]
Step 6 of 6: tetraacyldisaccharide 4'-kinase (EC 2.7.1.130). Genes: lpxK (EL17_02585, A0A074KX88)
  a lipid A disaccharide + ATP = a lipid IVA + ADP + H(+) [RHEA:67840]
